Organism: Mycobacterium ulcerans Agy99, genome GCF_000013925.1 (Actinomycetota); 12 of 12 orthologous groups of one pathway present.

- MetL1, Aspartate kinase (COG0527; EC 2.7.2.4): MUL_RS22290 (WP_011741915.1, 421 aa)
- Asd, Aspartate-semialdehyde dehydrogenase (COG0136; EC 1.2.1.11): MUL_RS22285 (WP_011741914.1, 352 aa)
- DapA, 4-hydroxy-tetrahydrodipicolinate synthase (COG0329; EC 4.3.3.7): MUL_RS09295 (WP_011739841.1, 296 aa)
- DapB, 4-hydroxy-tetrahydrodipicolinate reductase (COG0289; EC 1.17.1.8): MUL_RS11430 (WP_011740194.1, 245 aa)
- DapD, Tetrahydrodipicolinate N-succinyltransferase (COG2171; EC 2.3.1.117): MUL_RS05260 (WP_011739198.1, 314 aa)
- AbgB, N-acetyldiaminopimelate deacetylase (COG1473; EC 3.5.1.47): MUL_RS13995 (WP_011740606.1, 389 aa), MUL_RS14000 (WP_011740607.1, 393 aa)
- DapF, Diaminopimelate epimerase (COG0253; EC 5.1.1.7): MUL_RS17570 (WP_011741157.1, 290 aa)
- LysA, Diaminopimelate decarboxylase (COG0019; EC 4.1.1.20): MUL_RS20650 (WP_231506969.1, 444 aa)
- ARO8, 2-aminoadipate aminotransferase (COG1167; EC 2.6.1.39): MUL_RS08325 (WP_011739683.1, 441 aa), MUL_RS22385 (WP_011741932.1, 428 aa)
- LysX, LysW-2-aminoadipate ligase (COG0189; EC 6.3.2.43): MUL_RS09885 (WP_011739942.1, 284 aa)
- Lys2b, 2-aminoadipate reductase (COG3320; EC 1.2.1.31): MUL_RS05085 (WP_011739169.1, 670 aa), MUL_RS09205 (WP_011739827.1, 1174 aa), MUL_RS22530 (WP_011741950.1, 359 aa), MUL_RS25100 (WP_011742351.1, 1416 aa)
- Saccharopine reductase, EC 1.5.1.10 (COG1748): MUL_RS14585 (WP_011740699.1, 405 aa)

Pathway or system: Lysine biosynthesis.
